Tricarboxylic acid cycle in Cycloclasticus zancles 78-ME

Class: Carbohydrate metabolism. Proteins placed by automatic annotation (unreviewed entries).

Sub-pathway: isocitrate from oxaloacetate
Step 1 of 2: citrate synthase (unknown stereospecificity) (EC 2.3.3.16); citrate (Si)-synthase (EC 2.3.3.1). Genes: CYCME_0053 (S5TC69)
  oxaloacetate + acetyl-CoA + H2O = citrate + CoA + H(+) [RHEA:16845]
Step 1 of 2: citrate synthase (unknown stereospecificity) (EC 2.3.3.16); citrate (Si)-synthase (EC 2.3.3.1); 2-methylcitrate synthase (EC 2.3.3.5). Genes: prpC (CYCME_2405, S5TZS7)
  oxaloacetate + acetyl-CoA + H2O = citrate + CoA + H(+) [RHEA:16845]
  propanoyl-CoA + oxaloacetate + H2O = (2S,3S)-2-methylcitrate + CoA + H(+) [RHEA:23780]
Step 2 of 2: aconitate hydratase (EC 4.2.1.3); 2-methylisocitrate dehydratase (EC 4.2.1.99). Genes: acnB (CYCME_1506, S5T7T3)
  citrate = D-threo-isocitrate [RHEA:10336]
  (2S,3R)-3-hydroxybutane-1,2,3-tricarboxylate = 2-methyl-cis-aconitate + H2O [RHEA:17941]

Sub-pathway: succinate from succinyl-CoA (ligase route)
Step 1 of 1: succinate--CoA ligase (ADP-forming) (EC 6.2.1.5); succinate--CoA ligase (GDP-forming) (EC 6.2.1.4). Genes: sucC (CYCME_2371, S5TAC7), sucD (CYCME_2370, S5TZM9)
  succinate + ATP + CoA = succinyl-CoA + ADP + phosphate [RHEA:17661]
  GTP + succinate + CoA = succinyl-CoA + GDP + phosphate [RHEA:22120]

Sub-pathway: fumarate from succinate (eukaryal route)
Step 1 of 1: succinate dehydrogenase (EC 1.3.5.1). Genes: sdhA (CYCME_1535, S5TXI3)
  a quinone + succinate = fumarate + a quinol [RHEA:40523]

Not placed at a step:
Other members. Genes: gltA (CYCME_1240, S5T7K9), CYCME_1536 (S5T7V5)
